Organism: Petunia axillaris
Source: MapMan bin assignment (PLAZA 5.0)

DNA wrapping (56):
Peaxi162Scf00000g00832, Peaxi162Scf00009g01514, Peaxi162Scf00015g00162, Peaxi162Scf00015g00163, Peaxi162Scf00015g10238, Peaxi162Scf00030g02220, Peaxi162Scf00037g00927, Peaxi162Scf00039g01221, Peaxi162Scf00044g01215, Peaxi162Scf00056g00102, Peaxi162Scf00058g00011, Peaxi162Scf00058g00013, Peaxi162Scf00058g00014, Peaxi162Scf00058g00026, Peaxi162Scf00060g00003, Peaxi162Scf00066g00093, Peaxi162Scf00071g00114, Peaxi162Scf00071g00634, Peaxi162Scf00114g00043, Peaxi162Scf00114g00044, Peaxi162Scf00114g00053, Peaxi162Scf00153g01016, Peaxi162Scf00165g00021, Peaxi162Scf00170g00320, Peaxi162Scf00263g00004,
Peaxi162Scf00263g00026, Peaxi162Scf00316g00327, Peaxi162Scf00406g00025, Peaxi162Scf00406g00128, Peaxi162Scf00406g00210, Peaxi162Scf00406g00232, Peaxi162Scf00409g00033, Peaxi162Scf00409g00041, Peaxi162Scf00428g00106, Peaxi162Scf00428g01010, Peaxi162Scf00455g00052, Peaxi162Scf00458g00025, Peaxi162Scf00469g00019, Peaxi162Scf00515g00048, Peaxi162Scf00543g00022, Peaxi162Scf00568g00061, Peaxi162Scf00580g00039, Peaxi162Scf00608g00918, Peaxi162Scf00679g00013, Peaxi162Scf00679g00110, Peaxi162Scf00697g00054, Peaxi162Scf00836g00036, Peaxi162Scf00836g00037, Peaxi162Scf00983g00007, Peaxi162Scf00986g00001,
Peaxi162Scf01018g00016, Peaxi162Scf01039g00230, Peaxi162Scf01039g00231, Peaxi162Scf01086g00025, Peaxi162Scf01201g00008, Peaxi162Scf71358g00001

DNA bridging (4):
Peaxi162Scf00409g00614 Peaxi162Scf01099g00002 Peaxi162Scf00813g00127 Peaxi162Scf00083g00822

DNA bending (10):
Peaxi162Scf00122g02315, Peaxi162Scf00064g00829, Peaxi162Scf00074g01143, Peaxi162Scf01198g00213, Peaxi162Scf02201g00003, Peaxi162Scf00047g00519, Peaxi162Scf15341g00003, Peaxi162Scf00141g00216, Peaxi162Scf01051g00130, Peaxi162Scf00580g00028

Modulation (3):
Peaxi162Scf01164g00129, Peaxi162Scf00516g00221, Peaxi162Scf01064g00233

MapMan bin: Chromatin organisation > chromatin structure
Identifier: 12.1
Parent bin: Chromatin organisation
Child terms with annotated genes: Chromatin organisation > chromatin structure > DNA wrapping (56); Chromatin organisation > chromatin structure > DNA bridging (4); Chromatin organisation > chromatin structure > DNA bending (10); Chromatin organisation > chromatin structure > structure modulation (3)
